EMBL GEMs Caloramator australicus RC3: Oxidative Phosphorylation
Organism: Caloramator australicus RC3
4 reactions and 5 genes.
The model file names no subsystems; reactions are grouped by the subsystem or pathway that their identifiers have in BiGG, VMH, KEGG or MetaCyc, so a group may be only a fragment of its pathway.

1. Calcium transport via ABC system, EC 3.6.3.8
   ATP [cytosol] + H2O [cytosol] + Calcium [extracellular space] => ADP [cytosol] + Calcium [cytosol] + H+ [cytosol] + Phosphate [cytosol]
   Genes: WP_008909653.1

2. L-Lactate dehydrogenase (ubiquinone), EC 1.1.2.3
   L-Lactate + Ubiquinone-8 => Pyruvate + Ubiquinol-8  (cytosol)
   Genes: WP_008907920.1

3. L-Lactate dehydrogenase (menaquinone), EC 1.1.2.3
   L-Lactate + Menaquinone 8 => Menaquinol 8 + Pyruvate  (cytosol)
   Genes: WP_008907920.1

4. Thioredoxin reductase (NADPH), EC 1.8.1.9
   H+ + NADPH + Oxidized thioredoxin => NADP+ + Reduced thioredoxin  (cytosol)
   Genes: WP_008909481.1 or WP_008909695.1 or WP_008909696.1

Genes: WP_008909653.1, WP_008907920.1, WP_008909481.1, WP_008909695.1, WP_008909696.1